Organism: Schrenkiella parvula
Source: MapMan bin assignment (PLAZA 5.0)

Proteolytic component ClpP2 (1):
Sp1g11010

Chaperone component ClpX (3):
Sp1g28770, Sp6g11300, Sp6g15500

MapMan bin: Protein homeostasis > proteolysis > serine-type peptidase activities > mitochondrion Clp-type protease complex
Identifier: 19.4.2.8
Parent bin: Protein homeostasis > proteolysis > serine-type peptidase activities
Child terms with annotated genes: Protein homeostasis > proteolysis > serine-type peptidase activities > mitochondrion Clp-type protease complex > proteolytic component ClpP2 (1); Protein homeostasis > proteolysis > serine-type peptidase activities > mitochondrion Clp-type protease complex > chaperone component ClpX (3)
